Purine synthesis in Methylobacterium mesophilicum SR1 6 6
Subsystem of AGORA2 Methylobacterium mesophilicum SR1 6 6, a genome-scale metabolic model of Methylobacterium mesophilicum SR1 6 6, version 2.01. It holds 11 reactions and 13 genes.
Reactions are grouped by the subsystem they have in other AGORA2 strains.

reaction | equation | compartment | EC | gene rule | PMID
ADSL1r: adenylsuccinate lyase | N6-(1,2-Dicarboxyethyl)-AMP ⇌ AMP + Fumarate | cytoplasm | 4.3.2.2 | 908290.3.peg.1280 | -
ADSL2r: adenylosuccinate lyase | (S)-2-[5-Amino-1-(5-phospho-D-ribosyl)imidazole-4-carboxamido]succinate ⇌ 5-Amino-1-(5-Phospho-D-ribosyl)imidazole-4-carboxamide + Fumarate | cytoplasm | 4.3.2.2 | 908290.3.peg.1280 | -
AICART: Phosphoribosylaminoimidazolecarboxamide Formyltransferase | 10-Formyltetrahydrofolate + 5-Amino-1-(5-Phospho-D-ribosyl)imidazole-4-carboxamide ⇌ 5-Formamido-1-(5-phospho-D-ribosyl)imidazole-4-carboxamide + 5,6,7,8-Tetrahydrofolate | cytoplasm | 2.1.2.3 | 908290.3.2060_12.peg | -
IMPC: IMP Cyclohydrolase | Water + IMP ⇌ 5-Formamido-1-(5-phospho-D-ribosyl)imidazole-4-carboxamide | cytoplasm | 2.1.2.3, 3.5.4.10 | 908290.3.2060_12.peg | -
GLUPRT: Glutamine Phosphoribosyldiphosphate Amidotransferase | L-glutamine + Water + 5-Phospho-alpha-D-ribose 1-diphosphate → L-glutamate + Diphosphate + 5-Phospho-beta-D-ribosylamine | cytoplasm | 2.4.2.14 | 908290.3.3245.peg | -
PRAGS: phosphoribosylglycinamide synthetase | ATP + Glycine + 5-Phospho-beta-D-ribosylamine → ADP + N1-(5-Phospho-D-ribosyl)glycinamide + proton + hydrogenphosphate | cytoplasm | 6.3.4.13 | 908290.3.4710.peg | -
GARFTi: phosphoribosylglycinamide formyltransferase, irreversible | 10-Formyltetrahydrofolate + N1-(5-Phospho-D-ribosyl)glycinamide → N2-Formyl-N1-(5-phospho-D-ribosyl)glycinamide + proton + 5,6,7,8-Tetrahydrofolate | cytoplasm | 2.1.2.2 | 908290.3.222_3.peg | -
PRFGS: Phosphoribosylformylglycinamidine Synthase | ATP + N2-Formyl-N1-(5-phospho-D-ribosyl)glycinamide + L-glutamine + Water → ADP + 2-(Formamido)-N1-(5-phospho-D-ribosyl)acetamidine + L-glutamate + proton + hydrogenphosphate | cytoplasm | 6.3.5.3 | 908290.3.3358_7.peg or 908290.3.3359_6.peg or 908290.3.3839_5.peg | -
PRAIS: phosphoribosylaminoimidazole synthase | ATP + 2-(Formamido)-N1-(5-phospho-D-ribosyl)acetamidine → ADP + 5-amino-1-(5-phospho-D-ribosyl)imidazole + 2 proton + hydrogenphosphate | cytoplasm | 6.3.3.1 | 908290.3.221_8.peg | -
AIRC4: Phosphoribosylaminoimidazole carboxylase | 5-amino-1-(5-phospho-D-ribosyl)imidazole + ATP + Bicarbonate → 5-amino-1-(5-phospho-D-ribosyl)imidazole-4-carboxylate + ADP + proton + hydrogenphosphate | cytoplasm | 4.1.1.21 | 908290.3.4582_22.peg or 908290.3.4583_9.peg | -
PRASCSi: phosphoribosylaminoimidazolesuccinocarboxamide synthase | 5-amino-1-(5-phospho-D-ribosyl)imidazole-4-carboxylate + L-aspartate + ATP → (S)-2-[5-Amino-1-(5-phospho-D-ribosyl)imidazole-4-carboxamido]succinate + ADP + proton + hydrogenphosphate | cytoplasm | 6.3.2.6 | 908290.3.2906_10.peg or 908290.3.43_10.peg | -